Terpenoid backbone biosynthesis - Butyricimonas virosa
KEGG pathway bvir00900
Organism: Butyricimonas virosa (Prokaryotes > Bacteria > Bacteroidota > Butyricimonas)
Projected from a reference pathway through KEGG orthologs, so not all of it need apply to this organism.
Class: Metabolism > Metabolism of terpenoids and polyketides

## C5 isoprenoid biosynthesis, non-mevalonate pathway (module M00096, partly present)
1) D-Glyceraldehyde 3-phosphate + Pyruvate <=> 1-Deoxy-D-xylulose 5-phosphate. Pyruvate + D-Glyceraldehyde 3-phosphate <=> 1-Deoxy-D-xylulose 5-phosphate + CO2 (R05636, EC 2.2.1.7). Catalysed by 1-deoxy-D-xylulose-5-phosphate synthase: I6J59_02810, I6J59_18520.
2) 1-Deoxy-D-xylulose 5-phosphate => 2-C-Methyl-D-erythritol 4-phosphate. 2-C-Methyl-D-erythritol 4-phosphate + NADP+ <=> 1-Deoxy-D-xylulose 5-phosphate + NADPH + H+ (R05688, EC 1.1.1.267). Catalysed by 1-deoxy-D-xylulose-5-phosphate reductoisomerase: I6J59_16850.
3) 2-C-Methyl-D-erythritol 4-phosphate => 4-(Cytidine 5'-diphospho)-2-C-methyl-D-erythritol. Reaction R05633. No gene is listed for this step.
4) 4-(Cytidine 5'-diphospho)-2-C-methyl-D-erythritol => 2-Phospho-4-(cytidine 5'-diphospho)-2-C-methyl-D-erythritol. 4-(Cytidine 5'-diphospho)-2-C-methyl-D-erythritol + ATP <=> 2-Phospho-4-(cytidine 5'-diphospho)-2-C-methyl-D-erythritol + ADP (R05634, EC 2.7.1.148). Catalysed by 4-diphosphocytidyl-2-C-methyl-D-erythritol kinase: I6J59_13850.
5) 2-Phospho-4-(cytidine 5'-diphospho)-2-C-methyl-D-erythritol => 2-C-Methyl-D-erythritol 2,4-cyclodiphosphate. 2-Phospho-4-(cytidine 5'-diphospho)-2-C-methyl-D-erythritol <=> 2-C-Methyl-D-erythritol 2,4-cyclodiphosphate + CMP (R05637, EC 4.6.1.12). Catalysed by 2-C-methyl-D-erythritol 2,4-cyclodiphosphate synthase: I6J59_06505.
6) 2-C-Methyl-D-erythritol 2,4-cyclodiphosphate => 1-Hydroxy-2-methyl-2-butenyl 4-diphosphate. 2-C-Methyl-D-erythritol 2,4-cyclodiphosphate + 2 Reduced ferredoxin <=> 1-Hydroxy-2-methyl-2-butenyl 4-diphosphate + H2O + 2 Oxidized ferredoxin (R08689, EC 1.17.7.1). Catalysed by (E)-4-hydroxy-3-methylbut-2-enyl-diphosphate synthase: ispG (I6J59_19520). Alternatively: 1-Hydroxy-2-methyl-2-butenyl 4-diphosphate + H2O + Oxidized flavodoxin <=> 2-C-Methyl-D-erythritol 2,4-cyclodiphosphate + Reduced flavodoxin (R10859, EC 1.17.7.3). Catalysed by (E)-4-hydroxy-3-methylbut-2-enyl-diphosphate synthase: ispG.
7) 1-Hydroxy-2-methyl-2-butenyl 4-diphosphate => Isopentenyl diphosphate. 1-Hydroxy-2-methyl-2-butenyl 4-diphosphate + 2 Reduced ferredoxin + 2 H+ <=> Isopentenyl diphosphate + 2 Oxidized ferredoxin + H2O (R05884, EC 1.17.7.4). Catalysed by 4-hydroxy-3-methylbut-2-en-1-yl diphosphate reductase: I6J59_16585.
8) Isopentenyl diphosphate <=> Dimethylallyl diphosphate. Reaction R01123. No gene is listed for this step.

## C10-C20 isoprenoid biosynthesis, bacteria (module M00364, partly present)
1) Dimethylallyl diphosphate + Isopentenyl diphosphate => Geranyl diphosphate. Dimethylallyl diphosphate + Isopentenyl diphosphate <=> Diphosphate + Geranyl diphosphate (R01658, EC 2.5.1.1). Catalysed by geranylgeranyl diphosphate synthase, type II: I6J59_02565.
2) Geranyl diphosphate + Isopentenyl diphosphate => trans,trans-Farnesyl diphosphate. Geranyl diphosphate + Isopentenyl diphosphate <=> Diphosphate + trans,trans-Farnesyl diphosphate (R02003, EC 2.5.1.10). Catalysed by geranylgeranyl diphosphate synthase, type II: I6J59_02565.
3) trans,trans-Farnesyl diphosphate + Isopentenyl diphosphate => Geranylgeranyl diphosphate. trans,trans-Farnesyl diphosphate + Isopentenyl diphosphate <=> Diphosphate + Geranylgeranyl diphosphate (R02061, EC 2.5.1.29). Catalysed by geranylgeranyl diphosphate synthase, type II: I6J59_02565.

## Further reactions
Acetyl-CoA <=> Acetoacetyl-CoA. 2 Acetyl-CoA <=> CoA + Acetoacetyl-CoA (R00238, EC 2.3.1.9). Catalysed by acetyl-CoA C-acetyltransferase: I6J59_05570.
1-Hydroxy-2-methyl-2-butenyl 4-diphosphate => Dimethylallyl diphosphate. Dimethylallyl diphosphate + 2 Oxidized ferredoxin + H2O <=> 1-Hydroxy-2-methyl-2-butenyl 4-diphosphate + 2 Reduced ferredoxin + 2 H+ (R08210, EC 1.17.7.4). Catalysed by 4-hydroxy-3-methylbut-2-en-1-yl diphosphate reductase: I6J59_16585.
trans,trans-Farnesyl diphosphate => di-trans,poly-cis-Undecaprenyl diphosphate. trans,trans-Farnesyl diphosphate + 8 Isopentenyl diphosphate <=> di-trans,poly-cis-Undecaprenyl diphosphate + 8 Diphosphate (R06447, EC 2.5.1.31). Catalysed by undecaprenyl diphosphate synthase: I6J59_17095.
S-Farnesyl protein => Protein C-terminal S-farnesyl-L-cysteine. S-Farnesyl protein + H2O <=> Protein C-terminal S-farnesyl-L-cysteine + Peptide (R09845, EC 3.4.24.84). Catalysed by STE24 endopeptidase: I6J59_14470.
